Histidine biosynthesis in Aquirufa nivalisilvae HME7025

Genome GCF_003143535.1 (Bacteroidota); 11 of 11 orthologous groups present.

- PrsA, Phosphoribosylpyrophosphate synthetase (COG0462; EC 2.7.6.1): HME7025_RS07515 (WP_109323044.1, 313 aa)
- HisG, ATP phosphoribosyltransferase (COG0040; EC 2.4.2.17): HME7025_RS06845 (WP_109322920.1, 287 aa)
- HisI2, Phosphoribosyl-ATP pyrophosphohydrolase (COG0140; EC 3.6.1.31): HME7025_RS01165 (WP_109321885.1, 198 aa)
- HisI1, Phosphoribosyl-AMP cyclohydrolase (COG0139; EC 3.5.4.19): HME7025_RS01165 (WP_109321885.1, 198 aa)
- HisA, Phosphoribosylformimino-5-aminoimidazole carboxamide ribonucleotide (ProFAR) isomerase (COG0106; EC 5.3.1.16): HME7025_RS01175 (WP_109324891.1, 244 aa)
- HisF, Imidazole glycerol-phosphate, synthase subunit (COG0107; EC 4.3.2.10): HME7025_RS01170 (WP_109321886.1, 251 aa), HME7025_RS12490 (WP_109324545.1, 267 aa), HME7025_RS12515 (WP_109324550.1, 261 aa)
- HisH, Imidazole glycerol-phosphate synthase, glutamine amidotransferase subunit (COG0118; EC 4.3.2.10): HME7025_RS01180 (WP_109321887.1, 195 aa), HME7025_RS12495 (WP_109324546.1, 205 aa), HME7025_RS12520 (WP_109324551.1, 205 aa)
- HisB2, Imidazole glycerol-phosphate dehydratase (COG0131; EC 4.2.1.19): HME7025_RS06390 (WP_109322833.1, 370 aa)
- HisB1/GmhB, Histidinol phosphatase, HAD superfamily (COG0241; EC 3.1.3.15): HME7025_RS00600 (WP_109321780.1, 170 aa), HME7025_RS06390 (WP_109322833.1, 370 aa)
- HIS2, Histidinol phosphatase, PHP family (COG1387; EC 3.1.3.15): HME7025_RS05735 (WP_109322710.1, 555 aa)
- HisD, Histidinol dehydrogenase (COG0141; EC 1.1.1.23): HME7025_RS06840 (WP_109322919.1, 423 aa)
